Protein biosynthesis > translation initiation > mRNA loading > mRNA unwinding factor (eIF4A)
Phyllostachys edulis, MapMan bin assignment (PLAZA 5.0)

Identifier: 17.4.2.1
Parent bin: Protein biosynthesis > translation initiation > mRNA loading

Genes assigned to this bin (4):
PH02Gene35450, PH02Gene24763, PH02Gene29400, PH02Gene02780
